Galactose metabolism in Paracoccus sigandri

Class: Carbohydrate metabolism. Proteins placed by automatic annotation (unreviewed entries).

Member: UDP-glucose 4-epimerase (EC 5.1.3.2). Genes: galE (D3P05_05360, A0A419AA51)
  UDP-alpha-D-glucose = UDP-alpha-D-galactose [RHEA:22168]
